Adenosylcobalamin biosynthesis in Streptomyces noursei

Class: Cofactor biosynthesis. Proteins placed by automatic annotation (unreviewed entries).

Sub-pathway: cob(II)yrinate a,c-diamide from precorrin-2 (aerobic route)
Step 9 of 10: hydrogenobyrinic acid a,c-diamide synthase (glutamine-hydrolyzing) (EC 6.3.5.9). Genes: cobB (AOB60_14160, A0A2N8PL41)
  hydrogenobyrinate + 2 L-glutamine + 2 ATP + 2 H2O = hydrogenobyrinate a,c-diamide + 2 L-glutamate + 2 ADP + 2 phosphate + 2 H(+) [RHEA:12544]

Sub-pathway: cob(II)yrinate a,c-diamide from sirohydrochlorin (anaerobic route)
Step 6 of 10: cobalt-precorrin-5B (C(1))-methyltransferase (EC 2.1.1.195). Genes: cbiD (AOB60_41675, A0A2N8P6B0)
  Co-precorrin-5B + S-adenosyl-L-methionine = Co-precorrin-6A + S-adenosyl-L-homocysteine [RHEA:26285]

Sub-pathway: adenosylcobalamin from cob(II)yrinate a,c-diamide
Step 2 of 7: corrinoid adenosyltransferase (EC 2.5.1.17). Genes: AOB60_33855 (A0A2N8PD32)
  2 cob(II)yrinate a,c diamide + reduced [electron-transfer flavoprotein] + 2 ATP = 2 adenosylcob(III)yrinate a,c-diamide + 2 triphosphate + oxidized [electron-transfer flavoprotein] + 3 H(+) [RHEA:11528]
  2 cob(II)alamin + reduced [electron-transfer flavoprotein] + 2 ATP = 2 adenosylcob(III)alamin + 2 triphosphate + oxidized [electron-transfer flavoprotein] + 3 H(+) [RHEA:28671]
Step 5 of 7: adenosylcobinamide-phosphate guanylyltransferase (EC 2.7.7.62); adenosylcobinamide kinase (EC 2.7.1.156). Genes: AOB60_15585 (A0A2N8PLW2)
  adenosylcob(III)inamide phosphate + GTP + H(+) = adenosylcob(III)inamide-GDP + diphosphate [RHEA:22712]
  adenosylcob(III)inamide + ATP = adenosylcob(III)inamide phosphate + ADP + H(+) [RHEA:15769]
  adenosylcob(III)inamide + GTP = adenosylcob(III)inamide phosphate + GDP + H(+) [RHEA:15765]
Step 7 of 7: adenosylcobinamide-GDP ribazoletransferase (EC 2.7.8.26). Genes: cobS (AOB60_15610, A0A2N8PLV1)
  alpha-ribazole + adenosylcob(III)inamide-GDP = adenosylcob(III)alamin + GMP + H(+) [RHEA:16049]
  alpha-ribazole 5'-phosphate + adenosylcob(III)inamide-GDP = adenosylcob(III)alamin 5'-phosphate + GMP + H(+) [RHEA:23560]

Not placed at a step:
Other members. Genes: AOB60_41685 (A0A2N8P6A8), AOB60_41660 (A0A2N8P6A9), AOB60_41680 (A0A2N8P6B5), AOB60_41665 (A0A2N8P6C7), cobH (AOB60_41690, A0A2N8P6D4), AOB60_12225 (A0A2N8PK70), cobD (AOB60_14140, A0A2N8PL37), cobQ (AOB60_14145, A0A2N8PL43)
